# LOC120102456
Organism: Rattus norvegicus (translated from human by orthology)
Modification: phosphorylation
Evidence: text mining, prediction, high-throughput screens or automatic expansion of pathway diagrams; not curated as such by hand; the effect may be indirect

Proteins and sites reported downstream:
- Ezr: Thr567 [REACH; PMID 26042733]